Organism: Mus musculus
Source: Rat Genome Database Pathway Ontology annotations
Evidence codes: ISO sequence orthology

Genes annotated directly: ISO from SMPDB (17):
Acox2, Akr1c6, Akr1d1, Amacr, Baat, Ch25h, Cyp27a1, Cyp39a1, Cyp46a1, Cyp7a1, Cyp7b1, Cyp8b1, Hsd17b4, Hsd3b7, Lipa, Scp2, Slc27a5

Pathway: Zellweger syndrome pathway
A cerebro-hepato-renal phenotype caused by mutations in genes involved in the peroxisome biogenesis pathway.
Identifier: PW:0001415
Synonyms: cerebrohepatorenal syndrome pathway; congenital iron overload pathway; peroxisome biogenesis disorder pathway
Parent terms: is a kidney disease pathway; is a liver disease pathway; is a brain disease pathway
